Organism: Wallemia mellicola CBS 633.66. Proteins placed by automatic annotation (unreviewed entries).

Member: sphingolipid 4-desaturase (EC 1.14.19.17). Genes: WALSEDRAFT_31605 (I4YG32)
  an N-acylsphinganine + 2 Fe(II)-[cytochrome b5] + O2 + 2 H(+) = an N-acylsphing-4-enine + 2 Fe(III)-[cytochrome b5] + 2 H2O [RHEA:46544]
Other members. Genes: WALSEDRAFT_40378 (I4Y832), WALSEDRAFT_37085 (I4YED0)

Pathway: sphingolipid metabolism (lipid metabolism) in Wallemia mellicola CBS 633.66.
